D-ribose degradation in Bifidobacterium anseris

Class: Carbohydrate metabolism. Proteins placed by automatic annotation (unreviewed entries).

Sub-pathway: D-ribose 5-phosphate from beta-D-ribopyranose
Step 2 of 2: ribokinase (EC 2.7.1.15). Genes: rbsK (CGZ88_1675, A0A2N5IW15)
  D-ribose + ATP = D-ribose 5-phosphate + ADP + H(+) [RHEA:13697]
